# RNA degradation - Jannaschia sp. CCS1
KEGG pathway jan03018
Organism: Jannaschia sp. CCS1 (Prokaryotes > Bacteria > Alphaproteobacteria > Jannaschia)
The steps and any description are KEGG's general ones. This genome's genes are matched to them by orthology.
Class: Genetic Information Processing > Folding, sorting and degradation

[Genes]
* Jann_0382: NUDIX hydrolase [K08311; EC 3.6.1.-]
* Jann_2539: RNAse E [K08300; EC 3.1.26.12]
* Jann_1797: enolase [K01689; EC 4.2.1.11]
* Jann_4028: Polyribonucleotide nucleotidyltransferase [K00962; EC 2.7.7.8]
* Jann_0115: DEAD/DEAH box helicase-like protein [K11927; EC 5.6.2.7]
* Jann_0356: RNAse R [K12573; EC 3.1.13.1]
* Jann_1574: DEAD/DEAH box helicase-like protein [K05592; EC 5.6.2.7]
* Jann_0443: ATP-dependent DNA helicase RecQ [K03654; EC 5.6.2.4]
* Jann_0198: transcription termination factor Rho [K03628]
* Jann_1199: beta-lactamase-like protein [K12574; EC 3.1.-.-]
* Jann_0212: Chaperone DnaK [K04043]
* Jann_3358: chaperonin GroEL [K04077; EC 5.6.1.7]
* Jann_2244: RNA-binding protein Hfq [K03666]
* Jann_1058: Polyphosphate kinase [K00937; EC 2.7.4.1]
* Jann_1846: protein of unknown function DUF344 [K22468; EC 2.7.4.34]
* Jann_2353: protein of unknown function DUF344 [K22468; EC 2.7.4.34]
* Jann_0081: Polynucleotide adenylyltransferase protein [K00970; EC 2.7.7.19]
